# Glucosinolate biosynthesis - Mycolicibacterium wolinskyi str. Jessa 2025
KEGG pathway mwj00966
Organism: Mycolicibacterium wolinskyi str. Jessa 2025
Genes are placed on KEGG's reference pathway by orthology. The organism may not use every step.
Only part of this genome's gene assignments is listed here.
Class: Metabolism > Biosynthesis of other secondary metabolites

Glucosinolates are biologically active secondary metabolites found in Brassicaceae (mustard family) and related families.These compounds are genetically variable within plant species and used as natural pesticides, such as against insect herbivores. All glucosinolates share a common structure consisting of a beta-thioglucose moiety, a sulfonated oxime moiety, and a variable aglycone side chain derived from an alpha-amino acid. Genes encoding glucosinolate biosynthetic enzymes have been identified in Arabidopsis thaliana by genetic polymorphisms and loss-of-function mutations. This map shows examples of side chain elongation in methionine-derived glucosinolates and the core pathway for biosynthesis of glucosinolates from amino acids.

## Reactions
* 2-(2'-Methylthio)ethylmalic acid <=> 3-(2'-Methylthio)ethylmalic acid (R08620, EC 4.2.1.170). Catalysed by 3-isopropylmalate/(R)-2-methylmalate dehydratase large subunit: leuC (ACOI2T_23830).
* 2-(3'-Methylthio)propylmalic acid <=> 3-(3'-Methylthio)propylmalic acid (R08624, EC 4.2.1.170). Catalysed by 3-isopropylmalate/(R)-2-methylmalate dehydratase large subunit: leuC.
* 2-(4'-Methylthio)butylmalic acid <=> 3-(4'-Methylthio)butylmalic acid (R08628, EC 4.2.1.170). Catalysed by 3-isopropylmalate/(R)-2-methylmalate dehydratase large subunit: leuC.
* 2-(5'-Methylthio)pentylmalic acid <=> 3-(5'-Methylthio)pentylmalic acid (R08634, EC 4.2.1.170). Catalysed by 3-isopropylmalate/(R)-2-methylmalate dehydratase large subunit: leuC.
* 2-(6'-Methylthio)hexylmalic acid <=> 3-(6'-Methylthio)hexylmalic acid (R08641, EC 4.2.1.170). Catalysed by 3-isopropylmalate/(R)-2-methylmalate dehydratase large subunit: leuC.
* 2-(7'-Methylthio)heptylmalic acid <=> 3-(7'-Methylthio)heptylmalic acid (R08645, EC 4.2.1.170). Catalysed by 3-isopropylmalate/(R)-2-methylmalate dehydratase large subunit: leuC.
